L-valine biosynthesis in Saccharopolyspora spinosa

Class: Amino-acid biosynthesis. Proteins placed by automatic annotation (unreviewed entries).

Sub-pathway: L-valine from pyruvate
Step 1 of 4: acetolactate synthase (EC 2.2.1.6). Genes: A8926_6175 (A0A2N3Y5D5), A8926_7864 (A0A2N3Y9T7), A8926_7865 (A0A2N3Y9U6)
  2 pyruvate + H(+) = (2S)-2-acetolactate + CO2 [RHEA:25249]
Step 2 of 4: ketol-acid reductoisomerase (NADP(+)) (EC 1.1.1.86); ketol-acid reductoisomerase [NAD(P)(+)] (EC 1.1.1.383). Genes: ilvC (A8926_4490, A0A2N3Y132), ilvC (A8926_7863, A0A2N3Y9T2)
  (2R)-2,3-dihydroxy-3-methylbutanoate + NADP(+) = (2S)-2-acetolactate + NADPH + H(+) [RHEA:22068]
  (2R,3R)-2,3-dihydroxy-3-methylpentanoate + NADP(+) = (S)-2-ethyl-2-hydroxy-3-oxobutanoate + NADPH + H(+) [RHEA:13493]
Step 3 of 4: dihydroxy-acid dehydratase (EC 4.2.1.9). Genes: ilvD (A8926_7867, A0A2N3Y9S6)
  (2R)-2,3-dihydroxy-3-methylbutanoate = 3-methyl-2-oxobutanoate + H2O [RHEA:24809]
  (2R,3R)-2,3-dihydroxy-3-methylpentanoate = (S)-3-methyl-2-oxopentanoate + H2O [RHEA:27694]
Step 3 of 4: dihydroxy-acid dehydratase (EC 4.2.1.9). Genes: ilvD (A8926_2360, A0A2N3XVP4)
  (2R,3R)-2,3-dihydroxy-3-methylpentanoate = (S)-3-methyl-2-oxopentanoate + H2O [RHEA:27694]
  (2R)-2,3-dihydroxy-3-methylbutanoate = 3-methyl-2-oxobutanoate + H2O [RHEA:24809]
Step 4 of 4: branched-chain-amino-acid transaminase (EC 2.6.1.42). Genes: A8926_2816 (A0A2N3XWT5)
  L-isoleucine + 2-oxoglutarate = (S)-3-methyl-2-oxopentanoate + L-glutamate [RHEA:24801]
  L-leucine + 2-oxoglutarate = 4-methyl-2-oxopentanoate + L-glutamate [RHEA:18321]
  L-valine + 2-oxoglutarate = 3-methyl-2-oxobutanoate + L-glutamate [RHEA:24813]
